L-homocysteine biosynthesis in Eremothecium gossypii ATCC 10895

Class: Amino-acid biosynthesis. Proteins placed by automatic annotation (unreviewed entries).

Sub-pathway: L-homocysteine from S-adenosyl-L-homocysteine
Step 1 of 1: adenosylhomocysteinase (EC 3.13.2.1). Genes: AGOS_AFR243C (Q753T3)
  S-adenosyl-L-homocysteine + H2O = L-homocysteine + adenosine [RHEA:21708]
